Urate degradation in Gadus morhua

Class: Purine metabolism. Proteins placed by automatic annotation (unreviewed entries).

Sub-pathway: (S)-allantoin from urate
Step 1 of 3: factor independent urate hydroxylase (EC 1.7.3.3). Genes: Q3S561, ENSGMOG00000016248.2 (A0A8C4ZNL3)
  urate + O2 + H2O = 5-hydroxyisourate + H2O2 [RHEA:21368]
Step 3 of 3: 2-oxo-4-hydroxy-4-carboxy-5-ureidoimidazoline decarboxylase (EC 4.1.1.97). Genes: urad (A0A8C4ZLI1)
  5-hydroxy-2-oxo-4-ureido-2,5-dihydro-1H-imidazole-5-carboxylate + H(+) = (S)-allantoin + CO2 [RHEA:26301]
